Organism: Vreelandella salicampi. Proteins placed by automatic annotation (unreviewed entries).

Member: enoyl-[acyl-carrier-protein] reductase (NADH) (EC 1.3.1.9); trans-2-enoyl-CoA reductase (NAD(+)) (EC 1.3.1.44). Genes: fabV (HZS81_02595, A0A7Z0LIP3)
  a 2,3-saturated acyl-[ACP] + NAD(+) = a (2E)-enoyl-[ACP] + NADH + H(+) [RHEA:10240]
  a 2,3-saturated acyl-CoA + NAD(+) = a (2E)-enoyl-CoA + NADH + H(+) [RHEA:18177]
Member: 3-hydroxyacyl-[acyl-carrier-protein] dehydratase (EC 4.2.1.59); trans-2-decenoyl-[acyl-carrier-protein] isomerase (EC 5.3.3.14). Genes: fabA (HZS81_13405, A0A7Z0RVM4)
  a (3R)-hydroxyacyl-[ACP] = a (2E)-enoyl-[ACP] + H2O [RHEA:13097]
  (3R)-hydroxydecanoyl-[ACP] = (2E)-decenoyl-[ACP] + H2O [RHEA:41860]
  (2E)-decenoyl-[ACP] = (3Z)-decenoyl-[ACP] [RHEA:23568]
Member: 3-oxoacyl-[acyl-carrier-protein] reductase (EC 1.1.1.100). Genes: fabG (HZS81_00075, A0A7Z0RSU8)
  a (3R)-hydroxyacyl-[ACP] + NADP(+) = a 3-oxoacyl-[ACP] + NADPH + H(+) [RHEA:17397]
Member: beta-ketoacyl-[acyl-carrier-protein] synthase I (EC 2.3.1.41). Genes: fabB (HZS81_13400, A0A7Z0RVM7)
  a fatty acyl-[ACP] + malonyl-[ACP] + H(+) = a 3-oxoacyl-[ACP] + holo-[ACP] + CO2 [RHEA:22836]
  (3Z)-decenoyl-[ACP] + malonyl-[ACP] + H(+) = 3-oxo-(5Z)-dodecenoyl-[ACP] + holo-[ACP] + CO2 [RHEA:54940]
Member: beta-ketoacyl-[acyl-carrier-protein] synthase I (EC 2.3.1.41); beta-ketoacyl-[acyl-carrier-protein] synthase II (EC 2.3.1.179). Genes: fabF (HZS81_00065, A0A7Z0LHQ2)
  a fatty acyl-[ACP] + malonyl-[ACP] + H(+) = a 3-oxoacyl-[ACP] + holo-[ACP] + CO2 [RHEA:22836]
  (9Z)-hexadecenoyl-[ACP] + malonyl-[ACP] + H(+) = 3-oxo-(11Z)-octadecenoyl-[ACP] + holo-[ACP] + CO2 [RHEA:55040]
Other members. Genes: acpP (HZS81_00070, A0A7Z0LHT6), HZS81_11245 (A0A7Z0RV82)

Pathway: fatty acid biosynthesis (lipid metabolism) in Vreelandella salicampi.
